Pectin degradation in Photobacterium swingsii

Class: Glycan metabolism. Proteins placed by automatic annotation (unreviewed entries).

Sub-pathway: 2-dehydro-3-deoxy-D-gluconate from pectin
Step 4 of 5: 5-dehydro-4-deoxy-D-glucuronate isomerase (EC 5.3.1.17). Genes: kduI (C9I94_07315, A0A2T3P9E6)
  5-dehydro-4-deoxy-D-glucuronate = 3-deoxy-D-glycero-2,5-hexodiulosonate [RHEA:23896]
